Gut microbiome atlas model msp_1814: Fructose and mannose metabolism
Organism: unclassified Parabacteroides (metagenomic species pangenome msp_1814)
12 reactions.
The model file names no subsystems; reactions are grouped by the subsystem or pathway that their identifiers have in BiGG, VMH, KEGG or MetaCyc, so a group may be only a fragment of its pathway.

1. ATP:D-glucose 6-phosphotransferase, EC 2.7.1.1, 2.7.1.7
   ATP + D-Mannose → ADP + D-mannose-6-phosphate  (cytosol)

2. D-Mannose 6-phosphate 1,6-phosphomutase, EC 5.4.2.8
   D-mannose-6-phosphate ⇌ D-Mannose1-phosphate  (cytosol)

3. GTP:alpha-D-mannose-1-phosphate guanylyltransferase, EC 2.7.7.13
   GTP + D-Mannose1-phosphate ⇌ PPi + GDP-mannose  (cytosol)

4. GDPmannose 4,6-hydro-lyase, EC 4.2.1.47
   GDP-mannose → H2O + GDP-4-dehydro-D-rhamnose  (cytosol)

5. GDP-L-fucose:NADP+ 4-oxidoreductase (3,5-epimerizing), EC 1.1.1.271
   NADPH + H+ + GDP-4-dehydro-D-rhamnose → NADP + GDP-L-fucose  (cytosol)

6. GTP:L-fucose-1-phosphate guanylyltransferase, EC 2.7.7.30
   GTP + L-Fucose 1-phosphate ⇌ PPi + GDP-L-fucose  (cytosol)

7. L-Rhamnulose-1-phosphate lactaldehyde-lyase, EC 4.1.2.19
   L-Rhamnulose 1-phosphate ⇌ Glycerone-phosphate + L-Lactaldehyde  (cytosol)

8. ATP:6-deoxy-L-galactose 1-phosphotransferase, EC 2.7.1.52
   ATP + L-Fucose ⇌ ADP + L-Fucose 1-phosphate  (cytosol)

9. D-sorbitol-6-phosphate:NAD 2-oxidoreductase, EC 1.1.1.140
   NAD + Sorbitol 6-phosphate ⇌ NADH + H+ + D-fructose-6-phosphate  (cytosol)

10. Protein-N(pai)-phosphohistidine:sugar N(pai)-phosphotransferase, EC 2.7.1.69
   H+ + D-Fructose + Protein N-pros-phosphohistidine → D-fructose-1-phosphate + Protein histidine  (cytosol)

11. D-Fructose 1-phosphate D-glyceraldehyde-3-phosphate-lyase, EC 4.1.2.13
   D-fructose-1-phosphate → Glycerone-phosphate + D-Glyceraldehyde  (cytosol)

12. L-fucose:NAD+ 1-oxidoreductase, EC 1.1.1.122
   NAD + L-Fucose ⇌ NADH + H+ + L-Fucono-1,5-lactone  (cytosol)